Solute transport > carrier-mediated transport > MFS superfamily > OCT family
Punica granatum, MapMan bin assignment (PLAZA 5.0)

Identifier: 24.2.2.3
Parent bin: Solute transport > carrier-mediated transport > MFS superfamily
Child terms with annotated genes: Solute transport > carrier-mediated transport > MFS superfamily > OCT family > nicotinate transporter (NiaP) (1); Solute transport > carrier-mediated transport > MFS superfamily > OCT family > organic cation transporter (OCT) (5)

Solute transport > carrier-mediated transport > MFS superfamily > OCT family > nicotinate transporter (NiaP) (1):
PGR031G1558

Solute transport > carrier-mediated transport > MFS superfamily > OCT family > organic cation transporter (OCT) (5):
- PGR083G1004
- PGR083G0738
- PGR044G1739
- PGR044G0683
- PGR083G2303
